# Arginine and proline metabolism - Dechloromonas sp. HYN0024
KEGG pathway dey00330
Organism: Dechloromonas sp. HYN0024 (Prokaryotes > Bacteria > Betaproteobacteria > Dechloromonas)
Derived from the reference map by orthology, which does not show that the pathway is active here.
Class: Metabolism > Amino acid metabolism

[Proline biosynthesis, glutamate => proline (module M00015, complete in this genome)]
Step 1: L-Glutamate => L-Glutamyl 5-phosphate. ATP + L-Glutamate <=> ADP + L-Glutamyl 5-phosphate (R00239, EC 2.7.2.11). Catalysed by glutamate 5-kinase: HYN24_12685.
Step 2: L-Glutamyl 5-phosphate => L-Glutamate 5-semialdehyde. L-Glutamate 5-semialdehyde + Orthophosphate + NADP+ <=> L-Glutamyl 5-phosphate + NADPH + H+ (R03313, EC 1.2.1.41). Catalysed by glutamate-5-semialdehyde dehydrogenase: HYN24_02295.
Step 3: L-Glutamate 5-semialdehyde <=> (S)-1-Pyrroline-5-carboxylate. L-Glutamate 5-semialdehyde <=> (S)-1-Pyrroline-5-carboxylate + H2O (R03314). Non-enzymatic.
Step 4: (S)-1-Pyrroline-5-carboxylate <=> L-Proline. L-Proline + NADP+ <=> (S)-1-Pyrroline-5-carboxylate + NADPH + H+ (R01251, EC 1.5.1.2). Catalysed by pyrroline-5-carboxylate reductase: HYN24_14505.

[Polyamine biosynthesis, arginine => agmatine => putrescine => spermidine (module M00133, partly present)]
Step 1: L-Arginine => Agmatine. L-Arginine <=> Agmatine + CO2 (R00566, EC 4.1.1.19). Catalysed by arginine decarboxylase: HYN24_02515.
Step 2: Agmatine => Putrescine. Reaction R01157. No gene is listed for this step.
Step 3: New starting compound: S-Adenosyl-L-methionine => S-Adenosylmethioninamine. S-Adenosyl-L-methionine + H+ <=> S-Adenosylmethioninamine + CO2 (R00178, EC 4.1.1.50). Catalysed by S-adenosylmethionine decarboxylase: speD (HYN24_00125).
Step 4: S-Adenosylmethioninamine + Putrescine => Spermidine. S-Adenosylmethioninamine + Putrescine <=> 5'-Methylthioadenosine + Spermidine (R01920, EC 2.5.1.16). Catalysed by spermidine synthase: HYN24_03810, HYN24_08730, HYN24_13780.

[Further reactions]
(S)-1-Pyrroline-5-carboxylate <=> L-Proline. L-Proline + NAD+ <=> (S)-1-Pyrroline-5-carboxylate + NADH + H+ (R01248, EC 1.5.1.2). Catalysed by pyrroline-5-carboxylate reductase: HYN24_14505.
L-Arginine => L-Ornithine. L-Arginine + H2O <=> L-Ornithine + Urea (R00551, EC 3.5.3.1). Catalysed by arginase: HYN24_08455.
N-Methylhydantoin <=> N-Carbamoylsarcosine. ATP + N-Methylhydantoin + 2 H2O <=> ADP + Orthophosphate + N-Carbamoylsarcosine (R03187, EC 3.5.2.14). Catalysed by N-methylhydantoinase A: HYN24_03015.
L-1-Pyrroline-3-hydroxy-5-carboxylate => Hydroxyproline. Hydroxyproline + NAD+ <=> L-1-Pyrroline-3-hydroxy-5-carboxylate + NADH + H+ (R03291, EC 1.5.1.2). Catalysed by pyrroline-5-carboxylate reductase: HYN24_14505.
L-1-Pyrroline-3-hydroxy-5-carboxylate => Hydroxyproline. Hydroxyproline + NADP+ <=> L-1-Pyrroline-3-hydroxy-5-carboxylate + NADPH + H+ (R03293, EC 1.5.1.2). Catalysed by pyrroline-5-carboxylate reductase: HYN24_14505.
L-erythro-4-Hydroxyglutamate => (4R)-4-Hydroxy-2-oxoglutarate. D-Aspartate + (4R)-4-Hydroxy-2-oxoglutarate <=> Oxaloacetate + L-erythro-4-Hydroxyglutamate (R05053, EC 2.6.1.21). Catalysed by D-alanine transaminase: HYN24_01430.
Peptide => L-Proline. Peptide + H2O <=> L-Proline + Peptide (R00135, EC 3.4.11.5). Catalysed by proline iminopeptidase: HYN24_10895.

[Compounds on the reference map, across all species]
Peptide; S-Adenosyl-L-methionine; Pyruvate; L-Glutamate; Glyoxylate; L-Arginine; L-Ornithine; Urea; Putrescine; L-Proline; Agmatine; Sarcosine; p-Coumaroyl-CoA; Creatine; Spermidine; 4-Aminobutanoate; Feruloyl-CoA; 5-Aminopentanoate; N-Carbamoylputrescine; L-Aspartate 4-semialdehyde; Nitric oxide; 4-Aminobutyraldehyde; Guanidinoacetate; Spermine; D-Proline; Creatinine; Homocarnosine; 1,3-Diaminopropane; 4-Guanidinobutanoate; N-Carbamoylsarcosine; 5-Amino-2-oxopentanoic acid; S-Adenosylmethioninamine; Hydroxyproline; L-Glutamate 5-semialdehyde; N-Acetyl-L-glutamate 5-semialdehyde; Nopaline; Phosphocreatine; N-Methylhydantoin; 4-Guanidinobutanal; N-Acetylputrescine; 4-Acetamidobutanoate; 4-Guanidinobutanamide; Phosphoguanidinoacetate; L-Glutamyl 5-phosphate; N2-Succinyl-L-arginine; Norspermidine; N2-Succinyl-L-ornithine; 1-Pyrroline-2-carboxylate; 5-Guanidino-2-oxopentanoate; (S)-1-Pyrroline-5-carboxylate; Octopine; L-1-Pyrroline-3-hydroxy-5-carboxylate; trans-3-Hydroxy-L-proline; N-Succinyl-L-glutamate; N-Succinyl-L-glutamate 5-semialdehyde; N(omega)-Hydroxyarginine; N4-Acetylaminobutanal; L-4-Hydroxyglutamate semialdehyde; L-Arginine phosphate; (4R)-4-Hydroxy-2-oxoglutarate; L-erythro-4-Hydroxyglutamate; Feruloylputrescine; gamma-L-Glutamylputrescine; gamma-Glutamyl-gamma-aminobutyraldehyde; 4-(L-gamma-Glutamylamino)butanoate; Carboxyspermidine; Carboxynorspermidine; p-Coumaroylputrescine; cis-3-Hydroxy-L-proline

[Modules complete in this genome]
Proline biosynthesis, glutamate => proline (M00015)

[Related pathways]
Citrate cycle (TCA cycle); Arginine biosynthesis; Alanine, aspartate and glutamate metabolism; Glycine, serine and threonine metabolism; Cysteine and methionine metabolism; Lysine degradation; beta-Alanine metabolism; D-Amino acid metabolism; Glutathione metabolism; Glyoxylate and dicarboxylate metabolism; Butanoate metabolism; Pantothenate and CoA biosynthesis
